Organism: Roseicella aquatilis. Proteins placed by automatic annotation (unreviewed entries).

Member: ferredoxin:protochlorophyllide reductase (ATP-dependent) (EC 1.3.7.7). Genes: bchB (EXY23_02620, A0A4R4DT53), bchL (EXY23_02615, A0A4R4DUQ4), bchN (EXY23_02625, A0A4R4DY48)
  chlorophyllide a + oxidized 2[4Fe-4S]-[ferredoxin] + 2 ADP + 2 phosphate = protochlorophyllide a + reduced 2[4Fe-4S]-[ferredoxin] + 2 ATP + 2 H2O [RHEA:28202]
Member: magnesium-protoporphyrin IX monomethyl ester (oxidative) cyclase (EC 1.14.13.81). Genes: acsF (EXY23_02585, A0A4R4DXZ2)
  Mg-protoporphyrin IX 13-monomethyl ester + 3 NADPH + 3 O2 + 2 H(+) = 3,8-divinyl protochlorophyllide a + 3 NADP(+) + 5 H2O [RHEA:33235]

Pathway: bacteriochlorophyll biosynthesis (light-independent) (porphyrin-containing compound metabolism) in Roseicella aquatilis.
